Pantothenate/CoA biosynthesis in Gloeothece verrucosa PCC 7822

Genome GCF_000147335.1 (Cyanobacteriota); 7 of 13 orthologous groups present.

- PanB, Ketopantoate hydroxymethyltransferase (COG0413; EC 2.1.2.11): CYAN7822_RS10115 (WP_013322161.1, 258 aa)
- PanE, Ketopantoate reductase (COG1893; EC 1.1.1.169): CYAN7822_RS07985 (WP_013321737.1, 312 aa)
- PanD, Aspartate 1-decarboxylase (COG0853; EC 4.1.1.11): CYAN7822_RS09075 (WP_013321951.1, 149 aa)
- PanC, Pantothenate synthetase (pantoate--beta-alanine ligase, AMP-forming) (COG0414; EC 6.3.2.1): CYAN7822_RS27345 (WP_013325507.1, 512 aa)
- CoaBC, Phosphopantothenoylcysteine synthetase (COG0452; EC 4.1.1.36;EC 6.3.2.5): CYAN7822_RS18155 (WP_041933300.1, 418 aa)
- CoaD, Phosphopantetheine adenylyltransferase (COG0669; EC 2.7.7.3): CYAN7822_RS16520 (WP_013323404.1, 157 aa)
- CoaE, Dephospho-CoA kinase (COG0237; EC 2.7.1.24): CYAN7822_RS12185 (WP_013322576.1, 199 aa)
Not found in this genome: GadA (COG0076), aPPS (COG1701), CoaA (COG1072), PanK (COG5146), PoK (COG1829), CAB4 (COG1019)
